Bacterial secretion system - Costertonia aggregata
KEGG pathway cagg03070
Organism: Costertonia aggregata (Prokaryotes > Bacteria > Bacteroidota > Costertonia)
Derived from the reference map by orthology, which does not show that the pathway is active here.
Class: Environmental Information Processing > Membrane transport

## Genes
  HYG79_10910: TolC family protein [K12340]
  HYG79_03935: TolC family protein [K12340]
  HYG79_07015: TolC family protein [K12340]
  HYG79_10205: TolC family protein [K12340]
  secDF (HYG79_12750): protein translocase subunit SecDF [K12257]
  secE (HYG79_02390): preprotein translocase subunit SecE [K03073]
  secG (HYG79_10815): preprotein translocase subunit SecG [K03075]
  secY (HYG79_12345): preprotein translocase subunit SecY [K03076]
  yajC (HYG79_13280): preprotein translocase subunit YajC [K03210]
  yidC (HYG79_13985): membrane protein insertase YidC [K03217]
  secA (HYG79_13755): preprotein translocase subunit SecA [K03070; EC 7.4.2.8]
  ftsY (HYG79_02095): signal recognition particle-docking protein FtsY [K03110]
  ffh (HYG79_12470): signal recognition particle protein [K03106; EC 3.6.5.4]
  HYG79_02810: twin-arginine translocase TatA/TatE family subunit [K03116]
  HYG79_07830: twin-arginine translocase TatA/TatE family subunit [K03116]
  tatC (HYG79_13805): twin-arginine translocase subunit TatC [K03118]
  HYG79_16285: type IV secretion protein Rhs [K11904]
